EMBL GEMs Urinacoccus massiliensis FC2, a genome-scale metabolic model of Urinacoccus massiliensis FC2: subsystems with one or two reactions
The model file names no subsystems; reactions are grouped by the subsystem or pathway that their identifiers have in BiGG, VMH, KEGG or MetaCyc, so a group may be only a fragment of its pathway.

Aromatic Compounds Degradation, B Ketoadipate pathway
1. 3-oxoadipate CoA-transferase (3OADPCOAT), EC 2.8.3.6
   Succinyl-CoA + 3-Oxoadipate => 3-Oxoadipyl-CoA + Succinate  (cytosol)

Benzoate degradation
1. 3-oxoadipyl-CoA thiolase (3OXCOAT), EC 2.3.1.174
   CoA + 3-Oxoadipyl-CoA => Acetyl-CoA + Succinyl-CoA  (cytosol)
   Genes: WP_072470268.1

Transport, Outer Membrane
1. 3OXOADPt LPAREN ex RPAREN (3OXOADPt_ex)
   3-Oxoadipate [extracellular space] <=> 3-Oxoadipate [periplasm]

Lipids
1. Acetyl CoA C acyltransferase  decanoyl CoA (ACACT5r_1), EC 2.3.1.16
   Acetyl-CoA + Decanoyl CoA <=> 3-Oxododecanoyl-CoA + CoA  (cytosol)
2. Acyl CoA dehydrogenase  decanoyl CoA (ACOAD4_1), EC 1.1.1, 1.3.99.3
   NAD+ + Decanoyl CoA <=> Trans-Dec-2-enoyl-CoA + H+ + NADH  (cytosol)
   Genes: WP_072469477.1 or WP_072469706.1

Aminosugars metabolism
1. Phosphoacetylglucosamine mutase (ACGAMPM), EC 5.4.2.3
   N-Acetyl-D-glucosamine 6-phosphate <=> N-Acetyl-D-glucosamine 1-phosphate  (cytosol)

Fatty Acid Degradation
1. Acyl-CoA dehydrogenase (butanoyl-CoA) (ACOAD1), EC 1.3.99.2
   Crotonoyl-CoA + H+ + NADH => Butanoyl-CoA + NAD+  (cytosol)
   Genes: WP_072469477.1 or WP_072469706.1
2. Acyl-CoA dehydrogenase (hexanoyl-CoA) (ACOAD2), EC 1.3.1.44
   H+ + Trans-Hex-2-enoyl-CoA + NADH => Hexanoyl-CoA (n-C6:0CoA) + NAD+  (cytosol)
   Genes: WP_072469477.1 or WP_072469706.1

Nucleotides
1. Adenylate kinase (d form) (ADKd)
   DAMP + DATP <=> 2 DADP  (cytosol)
   Genes: WP_034437555.1

Thiamine metabolism
1. 4 amino 5 hydroxymethyl 2 methylpyrimidine synthetase (AHMMPS)
   5-amino-1-(5-phospho-D-ribosyl)imidazole + 2 H+ => 4-Amino-5-hydroxymethyl-2-methylpyrimidine + Glycolaldehyde + Phosphate  (cytosol)

IMP Biosynthesis
1. Phosphoribosylaminoimidazole carboxylase (AIRCr), EC 4.1.1.21
   5-amino-1-(5-phospho-D-ribosyl)imidazole + CO2 <=> 5-amino-1-(5-phospho-D-ribosyl)imidazole-4-carboxylate + H+  (cytosol)
   Genes: WP_034439563.1

Amino Acid Metabolism
1. L-alanine dehydrogenase (ALAD_L), EC 1.4.1.1
   L-Alanine + H2O + NAD+ => H+ + NADH + Ammonium + Pyruvate  (cytosol)
   Genes: WP_072470426.1
2. Ornithine transacetylase (ORNTAC), EC 2.3.1.35
   N2-Acetyl-L-ornithine + L-Glutamate <=> N-Acetyl-L-glutamate + Ornithine  (cytosol)
   Genes: WP_072470280.1

Glycerolipid metabolism
1. Alcohol dehydrogenase  glycerol  NADP (ALCD19y), EC 1.1.1.72
   D-Glyceraldehyde + H+ + NADPH => Glycerol + NADP+  (cytosol)
   Genes: WP_034440123.1 or WP_072469134.1
2. D-Glyceraldehyde dehydrogenase (GLYALDDr), EC 1.2.1.3
   D-Glyceraldehyde + H2O + NAD+ => (R)-Glycerate + 2 H+ + NADH  (cytosol)
   Genes: WP_072470005.1

Sulfur metabolism
1. Adenosine 5'-phosphosulfate reductase; (APSR), EC 1.8.4.10
   Adenosine 5'-phosphosulfate + Reduced thioredoxin => AMP + 2 H+ + Sulfite + Oxidized thioredoxin  (cytosol)
2. Sulfite reductase (NADPH2) (SULRi), EC 1.8.1.2
   5 H+ + 3 NADPH + Sulfite => 3 H2O + Hydrogen sulfide + 3 NADP+  (cytosol)

Aromatic Compound degradation
1. Benzoylsuccinyl-CoA thiolase (BSCT)
   CoA + 4 H+ + O-Succinylbenzoyl-CoA <=> Succinyl-CoA + Benzoyl-CoA  (cytosol)
2. Succinyl:benzoate CoA transferase (SUCBZT1)
   4 H+ + Succinyl-CoA + Benzoate <=> Succinate + Benzoyl-CoA  (cytosol)

Oxidative Phosphorylation
1. Calcium transport via ABC system (CA2abc), EC 3.6.3.8
   ATP [cytosol] + H2O [cytosol] + Calcium [extracellular space] => ADP [cytosol] + Calcium [cytosol] + H+ [cytosol] + Phosphate [cytosol]
   Genes: WP_072469857.1
2. Thioredoxin reductase (NADPH) (TRDR), EC 1.8.1.9
   H+ + NADPH + Oxidized thioredoxin => NADP+ + Reduced thioredoxin  (cytosol)
   Genes: WP_072469130.1 or WP_072469473.1 or WP_072470037.1

Fatty Acid Metabolism
1. Stearoyl CoA desaturase  n C180CoA   n C181CoA (DESAT18), EC 1.14.19.1
   H+ + NADPH + O2 + Stearoyl-CoA (n-C18:0CoA) => 2 H2O + NADP+ + Octadecenoyl-CoA (n-C18:1CoA)  (cytosol)
2. Fatty acid synthase  n C140 (FAS140), EC 2.3.1.85
   Dodecanoate (n-C12:0) + 3 H+ + Malonyl-CoA + 2 NADPH => CO2 + CoA + H2O + 2 NADP+ + Tetradecanoate (n-C14:0)  (cytosol)

Fatty acid synthesis
1. Fatty acid biosynthesis (n-C12:0) (FASC120ACP)
   Decanoyl-ACP (n-C10:0ACP) + 3 H+ + Malonyl-[acyl-carrier protein] + 2 NADPH => Acyl carrier protein + CO2 + Dodecanoyl-ACP (n-C12:0ACP) + H2O + 2 NADP+  (cytosol)
2. Fatty acid biosynthesis (n-C16:1) (FASC161ACP)
   2 H+ + Malonyl-[acyl-carrier protein] + Myristoyl-ACP (n-C14:0ACP) + NADPH => Acyl carrier protein + CO2 + H2O + Cis-hexadec-9-enoyl-[acyl-carrier protein] (n-C16:1) + NADP+  (cytosol)

Glutamate metabolism
1. Glutamine synthetase (GLNS), EC 6.3.1.2
   ATP + L-Glutamate + Ammonium => ADP + L-Glutamine + H+ + Phosphate  (cytosol)
   Genes: WP_072469931.1

Calvin cycle/Pentose phosphate pathway
1. Glyoxalase I; Ni-dependent (GLYOX_1), EC 4.4.1.5
   (R)-S-Lactoylglutathione <=> Reduced glutathione + Methylglyoxal  (cytosol)

Glutathione metabolism
1. Glutathione peridoxase (GTHPi), EC 1.11.1.9
   2 Reduced glutathione + Hydrogen peroxide => Oxidized glutathione + 2 H2O  (cytosol)
   Genes: WP_072470455.1

Nitrite metabolism
1. Hydroxylamine reductase (HAMR), EC 1.7.99.1
   2 H+ + NADH + Hydroxylamine => H2O + NAD+ + Ammonium  (cytosol)
   Genes: WP_083553329.1
2. NTRARz
   Nitrate + Reduced thioredoxin => H2O + Nitrite + Oxidized thioredoxin  (cytosol)
   Genes: WP_034440795.1

Glycine, serine, alanine, and threonine metabolism
1. HSDx, EC 1.1.1.3
   L-Homoserine + NAD+ <=> L-Aspartate 4-semialdehyde + H+ + NADH  (cytosol)
   Genes: WP_083553281.1
2. Threonine aldolase (THRAi), EC 4.1.2.5
   L-Threonine => Acetaldehyde + Glycine  (cytosol)
   Genes: WP_072469280.1 or WP_072469983.1

Citrate cycle (TCA cycle)
1. Isocitrate dehydrogenase (NAD) (ICDHx), EC 1.1.1.41
   Isocitrate + NAD+ <=> 2-Oxoglutarate + CO2 + NADH  (cytosol)
   Genes: WP_072469840.1

ATP-driven transport
1. L-lysine transport via ABC system (LYSabc), EC 3.6.3.21
   ATP [cytosol] + H2O [cytosol] + L-Lysine [extracellular space] => ADP [cytosol] + H+ [cytosol] + L-Lysine [cytosol] + Phosphate [cytosol]

Carbohydrates and related molecules
1. Methyl cis aconitase (MCA)
   2-Methylcitrate <=> Methylisocitrate  (cytosol)

Nicotinate and nicotinamide metabolism
1. NAPRTase (NAPRT), EC 2.4.2.11
   H+ + Nicotinate + 5-Phospho-alpha-D-ribose 1-diphosphate => Nicotinate D-ribonucleotide + Diphosphate  (cytosol)
   Genes: WP_072470458.1

Biomass and maintenance functions
1. Nucleoside-triphosphatase (ATP) (NTP1), EC 3.6.4.9
   ATP + H2O => ADP + H+ + Phosphate  (cytosol)
   Genes: WP_034439026.1 or WP_034439952.1 or WP_072469323.1
2. ATP maintenance requirement (ATPM), EC 3.6.1.15, 3.6.1.3, 3.6.1.5
   ATP + H2O => ADP + H+ + Phosphate  (cytosol)
   Genes: none (spontaneous)

Nitrate Reduction Pathway
1. Nitrite Reductase (hydroxylamine forming) (NTRIR5)
   5 H+ + Nitrite + 2 Ferredoxin (reduced form 4:2) => H2O + 2 Ferredoxin (oxidized form 4:2) + Hydroxylamine  (cytosol)

TCA cycle
1. Pyruvate carboxylase (PC), EC 6.4.1.1
   ATP + Bicarbonate + Pyruvate => ADP + H+ + Oxaloacetate + Phosphate  (cytosol)
   Genes: WP_072469294.1

Respiration
1. Polyphosphate kinase (PPK2r)
   ATP + Diphosphate => ADP + Inorganic triphosphate  (cytosol)
   Genes: WP_072470010.1 or WP_072470011.1
2. Polyphosphate kinase (PPKr)
   ATP + Phosphate => ADP + Diphosphate  (cytosol)
   Genes: WP_072470010.1 or WP_072470011.1

Nucleotides and nucleic acids
1. Phosphoribosylaminoimidazole synthetase (PRAIS_1), EC 6.3.3.1
   ATP + 2-(Formamido)-N1-(5-phospho-D-ribosyl)acetamidine => ADP + 5-amino-1-(5-phospho-D-ribosyl)imidazole + H+ + Phosphate  (cytosol)
   Genes: WP_072469873.1

Histidine metabolism
1. Phosphoribosylpyrophosphate synthetase (PRPPS), EC 2.7.6.1
   ATP + Alpha-D-Ribose 5-phosphate <=> AMP + H+ + 5-Phospho-alpha-D-ribose 1-diphosphate  (cytosol)
   Genes: WP_072469381.1

Vitamin B6 metabolism
1. Pyridoxine oxidase (PYDXNO), EC 1.4.3.5
   O2 + Pyridoxine => Hydrogen peroxide + Pyridoxal  (cytosol)

FUM transport
1. Succinate:fumarate antiporter (SUCFUMt)
   Succinate [cytosol] + Fumarate [extracellular space] <=> Fumarate [cytosol] + Succinate [extracellular space]

Lipopolysaccharide biosynthesis
1. DTDP-4-dehydrorhamnose reductase (TDPDRRr), EC 1.1.1.133
   DTDP-L-rhamnose + NADP+ <=> DTDP-4-dehydro-6-deoxy-L-mannose + H+ + NADPH  (cytosol)

Tryptophan metabolism
1. Tryptophan transaminase (TRPTA), EC 2.6.1.27
   2-Oxoglutarate + L-Tryptophan <=> L-Glutamate + Indolepyruvate  (cytosol)
   Genes: WP_034437792.1

Aminosugar metabolism
1. UDP-N-acetyl-D-glucosamine 2-epimerase (Hydrolysis) (UAG2EMA), EC 5.1.3.7
   H2O + UDP-N-acetyl-D-glucosamine => N-Acetyl-D-mannosamine + H+ + UDP  (cytosol)
   Genes: WP_072470173.1